# Glycine, serine and threonine metabolism - Haloplanus rubicundus CBA1112
KEGG pathway haq00260
Organism: Haloplanus rubicundus CBA1112 (Prokaryotes > Archaea > Methanobacteriota > Haloplanus)
Genes are placed on KEGG's reference pathway by orthology. The organism may not use every step.
Class: Metabolism > Amino acid metabolism

Threonine biosynthesis, aspartate => homoserine => threonine (module M00018, complete in this genome)
Step 1: L-Aspartate => 4-Phospho-L-aspartate. ATP + L-Aspartate <=> ADP + 4-Phospho-L-aspartate (R00480, EC 2.7.2.4). Catalysed by aspartate kinase: DU484_02895.
Step 2: 4-Phospho-L-aspartate => L-Aspartate 4-semialdehyde. L-Aspartate 4-semialdehyde + Orthophosphate + NADP+ <=> 4-Phospho-L-aspartate + NADPH + H+ (R02291, EC 1.2.1.11). Catalysed by aspartate-semialdehyde dehydrogenase: asd (DU484_10860).
Step 3: L-Aspartate 4-semialdehyde <=> L-Homoserine. L-Homoserine + NAD+ <=> L-Aspartate 4-semialdehyde + NADH + H+ (R01773, EC 1.1.1.3). Catalysed by homoserine dehydrogenase: DU484_18240. Alternatively: L-Homoserine + NADP+ <=> L-Aspartate 4-semialdehyde + NADPH + H+ (R01775, EC 1.1.1.3). Catalysed by homoserine dehydrogenase: DU484_18240.
Step 4: L-Homoserine => O-Phospho-L-homoserine. ATP + L-Homoserine <=> ADP + O-Phospho-L-homoserine (R01771, EC 2.7.1.39). Catalysed by homoserine kinase: DU484_17085.
Step 5: O-Phospho-L-homoserine => L-Threonine. O-Phospho-L-homoserine + H2O <=> L-Threonine + Orthophosphate (R01466, EC 4.2.3.1). Catalysed by threonine synthase: DU484_02590, DU484_04055, DU484_09335.

Glycine cleavage system (module M00621, complete in this genome)
Step 1: Glycine + Lipoylprotein <=> [Protein]-S8-aminomethyldihydrolipoyllysine + CO2 (R03425, EC 1.4.4.2). Catalysed by glycine cleavage system P protein (glycine dehydrogenase) subunit 1: DU484_02030; glycine cleavage system P protein (glycine dehydrogenase) subunit 2: DU484_02025.
Step 2: [Protein]-S8-aminomethyldihydrolipoyllysine + Tetrahydrofolate <=> Dihydrolipoylprotein + 5,10-Methylenetetrahydrofolate + Ammonia (R04125, EC 2.1.2.10). Catalysed by glycine cleavage system T protein (aminomethyltransferase): DU484_03010, gcvT (DU484_16080), DU484_17770.
Step 3: Dihydrolipoylprotein => Lipoylprotein. Dihydrolipoylprotein + NAD+ <=> Lipoylprotein + NADH + H+ (R03815, EC 1.8.1.4). Catalysed by dihydrolipoyl dehydrogenase: lpdA (DU484_02010).
Step 4: From the substrate of step 2: Glycine + Tetrahydrofolate => Ammonia + 5,10-Methylenetetrahydrofolate. Glycine + Tetrahydrofolate + NAD+ <=> 5,10-Methylenetetrahydrofolate + Ammonia + CO2 + NADH + H+ (R01221, EC 1.4.1.27). Catalysed by glycine cleavage system P protein (glycine dehydrogenase) subunit 1: DU484_02030; glycine cleavage system P protein (glycine dehydrogenase) subunit 2: DU484_02025; dihydrolipoyl dehydrogenase: lpdA; glycine cleavage system T protein (aminomethyltransferase): DU484_03010, gcvT, DU484_17770; glycine cleavage system H protein: gcvH (DU484_16075).

Betaine degradation, bacteria, betaine => pyruvate (module M00975, partly present)
Step 1: Betaine => N,N-Dimethylglycine. Reaction R13016. No gene is listed for this step.
Step 2: N,N-Dimethylglycine => Sarcosine. N,N-Dimethylglycine + Tetrahydrofolate + Oxygen <=> Sarcosine + 5,10-Methylenetetrahydrofolate + Hydrogen peroxide (R01564, EC 1.5.3.10). Catalysed by dimethylglycine oxidase: DU484_17270.
Step 3: Sarcosine => Glycine. Sarcosine + H2O + Oxygen <=> Glycine + Formaldehyde + Hydrogen peroxide (R00610, EC 1.5.3.1). Catalysed by sarcosine oxidase: DU484_13790.
Step 4: Glycine <=> L-Serine. 5,10-Methylenetetrahydrofolate + Glycine + H2O <=> Tetrahydrofolate + L-Serine (R00945, EC 2.1.2.1). Catalysed by glycine hydroxymethyltransferase: DU484_02015, DU484_15990.
Step 5: L-Serine => Pyruvate. L-Serine <=> Pyruvate + Ammonia (R00220, EC 4.3.1.19). Catalysed by threonine dehydratase: DU484_02080, DU484_06425.

Serine biosynthesis, glycerate-3P => serine (module M00020, partly present)
Step 1: 3-Phospho-D-glycerate <=> 3-Phosphonooxypyruvate. 3-Phospho-D-glycerate + NAD+ <=> 3-Phosphonooxypyruvate + NADH + H+ (R01513, EC 1.1.1.95). Catalysed by D-3-phosphoglycerate dehydrogenase / 2-oxoglutarate reductase: DU484_00890, DU484_01950, DU484_02570, DU484_10525.
Step 2: 3-Phosphonooxypyruvate <=> O-Phospho-L-serine. Reaction R04173. No gene is listed for this step.
Step 3: O-Phospho-L-serine => L-Serine. O-Phospho-L-serine + H2O <=> L-Serine + Orthophosphate (R00582, EC 3.1.3.3). Catalysed by phosphoserine phosphatase: serB (DU484_02565).

Further reactions
- L-Threonine <=> Glycine. L-Threonine <=> Glycine + Acetaldehyde (R00751, EC 4.1.2.48). Catalysed by threonine aldolase: DU484_01620.
- Aminoacetone => Methylglyoxal. Aminoacetone + H2O + Oxygen <=> Methylglyoxal + Ammonia + Hydrogen peroxide (R02529, EC 1.4.3.21). Catalysed by primary-amine oxidase: tynA (DU484_09940).
- Glycine <=> Glyoxylate. Glycine + 2-Oxoglutarate <=> Glyoxylate + L-Glutamate (R00372, EC 2.6.1.44). Catalysed by alanine-glyoxylate transaminase / serine-glyoxylate transaminase / serine-pyruvate transaminase: DU484_08960.
- Glycine <=> L-Allothreonine. L-Allothreonine <=> Glycine + Acetaldehyde (R06171, EC 4.1.2.48). Catalysed by threonine aldolase: DU484_01620.
- L-Threonine => 2-Oxobutanoate. L-Threonine <=> 2-Oxobutanoate + Ammonia (R00996, EC 4.3.1.19). Catalysed by threonine dehydratase: DU484_02080, DU484_06425.
- L-Serine <=> Hydroxypyruvate. L-Serine + Pyruvate <=> Hydroxypyruvate + L-Alanine (R00585, EC 2.6.1.51). Catalysed by alanine-glyoxylate transaminase / serine-glyoxylate transaminase / serine-pyruvate transaminase: DU484_08960.
- L-Serine <=> Glycine. L-Serine + Glyoxylate <=> Hydroxypyruvate + Glycine (R00588, EC 2.6.1.45). Catalysed by alanine-glyoxylate transaminase / serine-glyoxylate transaminase / serine-pyruvate transaminase: DU484_08960.
- L-Serine => L-Tryptophan. L-Serine + Indoleglycerol phosphate <=> L-Tryptophan + D-Glyceraldehyde 3-phosphate + H2O (R02722, EC 4.2.1.20). Catalysed by tryptophan synthase alpha chain: DU484_08620; tryptophan synthase beta chain: trpB (DU484_08615), trpB (DU484_11700).
- D-Glycerate => 2-Phospho-D-glycerate. D-Glycerate + ATP <=> 2-Phospho-D-glycerate + ADP (R08572, EC 2.7.1.165). Catalysed by glycerate 2-kinase: DU484_02215, DU484_15235.
- 2-Phospho-D-glycerate <=> 3-Phospho-D-glycerate (R01518, EC 5.4.2.11, 5.4.2.12). Catalysed by 2,3-bisphosphoglycerate-independent phosphoglycerate mutase: DU484_16330; 2,3-bisphosphoglycerate-dependent phosphoglycerate mutase: DU484_02235.

Modules complete in this genome
- Threonine biosynthesis, aspartate => homoserine => threonine (M00018)
- Glycine cleavage system (M00621)
